A KEGG organism pathway
Organism: Sporomusa rhizae (Prokaryotes > Bacteria > other Bacillota > Sporomusa)
The steps and any description are KEGG's general ones. This genome's genes are matched to them by orthology.
Only part of this genome's gene assignments is listed here.

## Genes
- groL (SRRS_16850): chaperonin GroEL [K04077; EC 5.6.1.7]

This pathway is RNA degradation - Sporomusa rhizae.
KEGG pathway srha03018
Class: Genetic Information Processing > Folding, sorting and degradation

The correct processing, quality control and turnover of cellular RNA molecules are critical to many aspects in the expression of genetic information. In eukaryotes, two major pathways of mRNA decay exist and both pathways are initiated by poly(A) shortening of the mRNA. In the 5' to 3' pathway, this is followed by decapping which then permits the 5' to 3' exonucleolytic degradation of transcripts. In the 3' to 5' pathway, the exosome, a large multisubunit complex, plays a key role. The exosome exists in archaeal cells, too. In bacteria, endoribonuclease E, a key enzyme involved in RNA decay and processing, organizes a protein complex called degradosome. RNase E or R interacts with the phosphate-dependent exoribonuclease polynucleotide phosphorylase, DEAD-box helicases, and additional factors in the RNA-degrading complex.
